# RNA polymerase - Octadecabacter antarcticus
KEGG pathway oat03020
Organism: Octadecabacter antarcticus (Prokaryotes > Bacteria > Alphaproteobacteria > Octadecabacter)
The steps and any description are KEGG's general ones. This genome's genes are matched to them by orthology.
Class: Genetic Information Processing > Transcription

Genes
  rpoB (OAN307_c44390): DNA-directed RNA polymerase subunit beta [K03043; EC 2.7.7.6]
  rpoC (OAN307_c44380): DNA-directed RNA polymerase subunit beta' [K03046; EC 2.7.7.6]
  rpoA (OAN307_c43920): DNA-directed RNA polymerase subunit alpha [K03040; EC 2.7.7.6]
  rpoZ (OAN307_c02930): DNA-directed RNA polymerase subunit omega [K03060; EC 2.7.7.6]
